DUMP biosynthesis in Candidatus Desulforudis audaxviator MP104C

Class: Pyrimidine metabolism. Proteins placed by automatic annotation (unreviewed entries).

Sub-pathway: dUMP from dCTP (dUTP route)
Step 2 of 2: dUTP diphosphatase (EC 3.6.1.23). Genes: dut (Daud_0937, B1I396)
  dUTP + H2O = dUMP + diphosphate + H(+) [RHEA:10248]
